# Carbapenem biosynthesis - Thiorhodovibrio frisius
KEGG pathway tfri00332
Organism: Thiorhodovibrio frisius (Prokaryotes > Bacteria > other Gammaproteobacteria > Thiorhodovibrio)
Genes are placed on KEGG's reference pathway by orthology. The organism may not use every step.
Only part of this genome's gene assignments is listed here.
Class: Metabolism > Biosynthesis of other secondary metabolites

Reactions
L-Glutamate => L-Glutamyl 5-phosphate. ATP + L-Glutamate <=> ADP + L-Glutamyl 5-phosphate (R00239, EC 2.7.2.11). Catalysed by glutamate 5-kinase: proB (Thiofri_01147).
L-Glutamyl 5-phosphate => L-Glutamate 5-semialdehyde. L-Glutamate 5-semialdehyde + Orthophosphate + NADP+ <=> L-Glutamyl 5-phosphate + NADPH + H+ (R03313, EC 1.2.1.41). Catalysed by glutamate-5-semialdehyde dehydrogenase: proA (Thiofri_02593).
